A KEGG organism pathway
Organism: Bacillus subtilis subsp. subtilis 168 (Prokaryotes > Bacteria > Bacilli > Bacillus)

Reactions
  Genistein + ATP + H2O <=> Genistein 7-O-phosphate + AMP + Orthophosphate (R13681, EC 2.7.9.7). Catalysed by phenolic phosphate synthase: yvkC (BSU35190).
  Genistein + ATP + H2O <=> Genistein 4'-O-phosphate + AMP + Orthophosphate (R13682, EC 2.7.9.7). Catalysed by phenolic phosphate synthase: yvkC.

Name of this pathway: Degradation of flavonoids - Bacillus subtilis subsp. subtilis 168
KEGG pathway bsu00946
Class: Metabolism > Biosynthesis of other secondary metabolites

Flavonoids are polyphenolic compounds with the C6-C3-C6 skeleton structure. Natural flavonoids, including their O-glycoside and C-glycoside forms, are synthesized as plant secondary metabolites and thus ubiquitously found in foods of plant origin. Because of the potential health benefits of dietary flavonoids, there has been much interest in characterizing the involvement of gut microbiome and identifying key metabolites and their interactions. For example, equol metabolized from soy products is known to have estrogenic activity.
